7,8-dihydroneopterin triphosphate biosynthesis in Pontibacillus litoralis JSM 072002

Class: Cofactor biosynthesis. Proteins placed by automatic annotation (unreviewed entries).

Sub-pathway: 7,8-dihydroneopterin triphosphate from GTP
Step 1 of 1: GTP cyclohydrolase I (EC 3.5.4.16). Genes: folE2 (N784_14980, A0A0A5G8Q6)
  GTP + H2O = 7,8-dihydroneopterin 3'-triphosphate + formate + H(+) [RHEA:17473]
